# Nucleotide metabolism > purines > GMP biosynthesis

Organism: Brassica napus
Source: MapMan bin assignment (PLAZA 5.0)

Nucleotide metabolism > purines > GMP biosynthesis > AMP deaminase activities (6):
- A04p29280
- A05p07800
- A09p26050
- C04p09450
- C04p66540
- C09p33050

Nucleotide metabolism > purines > GMP biosynthesis > IMP dehydrogenase (IMPDH) (4):
C06p53360, C05p14510, A06p12260, A07p44530

Nucleotide metabolism > purines > GMP biosynthesis > GMP synthetase (GMPS) (2):
C09p18660 A09p15390

Identifier: 6.1.2
Parent bin: Nucleotide metabolism > purines
Child terms with annotated genes: Nucleotide metabolism > purines > GMP biosynthesis > AMP deaminase activities (6); Nucleotide metabolism > purines > GMP biosynthesis > IMP dehydrogenase (IMPDH) (4); Nucleotide metabolism > purines > GMP biosynthesis > GMP synthetase (GMPS) (2)
